# Nicotinate and nicotinamide metabolism - Ancylobacter pratisalsi
KEGG pathway apra00760
Organism: Ancylobacter pratisalsi (Prokaryotes > Bacteria > Alphaproteobacteria > Ancylobacter)
The steps and any description are KEGG's general ones. This genome's genes are matched to them by orthology.
Class: Metabolism > Metabolism of cofactors and vitamins

## NAD biosynthesis, aspartate => quinolinate => NAD (module M00115, complete in this genome)
1. L-Aspartate => Iminoaspartate. L-Aspartate + Oxygen <=> Iminoaspartate + Hydrogen peroxide (R00481, EC 1.4.3.16). Catalysed by L-aspartate oxidase: G3A50_15400. Alternatively: L-Aspartate + NAD+ <=> Iminoaspartate + NADH + H+ (R07410, EC 1.4.1.21). Catalysed by aspartate dehydrogenase: G3A50_09690, G3A50_21125. Alternatively: L-Aspartate + NADP+ <=> Iminoaspartate + NADPH + H+ (R07407, EC 1.4.1.21). Catalysed by aspartate dehydrogenase: G3A50_09690, G3A50_21125.
2. Iminoaspartate => Quinolinate. Quinolinate + 2 H2O + Orthophosphate <=> Iminoaspartate + Glycerone phosphate (R04292, EC 2.5.1.72). Catalysed by quinolinate synthase: nadA (G3A50_15405).
3. Quinolinate => Nicotinate D-ribonucleotide. Nicotinate D-ribonucleotide + Diphosphate + CO2 <=> Quinolinate + 5-Phospho-alpha-D-ribose 1-diphosphate (R03348, EC 2.4.2.19). Catalysed by nicotinate-nucleotide pyrophosphorylase (carboxylating): G3A50_15395.
4. Nicotinate D-ribonucleotide <=> Deamino-NAD+. ATP + Nicotinate D-ribonucleotide <=> Diphosphate + Deamino-NAD+ (R03005, EC 2.7.7.18). Catalysed by nicotinate-nucleotide adenylyltransferase: G3A50_10475.
5. Deamino-NAD+ => NAD+. ATP + Deamino-NAD+ + Ammonia <=> AMP + Diphosphate + NAD+ (R00189, EC 6.3.1.5). Catalysed by NAD+ synthase: G3A50_03350.

## Nicotinate degradation, nicotinate => fumarate (module M00622, partly present)
1. Nicotinate => 6-Hydroxynicotinate. Nicotinate + H2O + 2 Ferricytochrome <=> 6-Hydroxynicotinate + 2 Ferrocytochrome + 2 H+ (R09473, EC 1.17.2.1). Catalysed by nicotinate dehydrogenase subunit A: G3A50_11860; nicotinate dehydrogenase subunit B: G3A50_11865.
2. 6-Hydroxynicotinate => 2,5-Dihydroxypyridine. 6-Hydroxynicotinate + NADH + Oxygen + H+ <=> 2,5-Dihydroxypyridine + NAD+ + CO2 + H2O (R08764, EC 1.14.13.114). Catalysed by 6-hydroxynicotinate 3-monooxygenase: G3A50_11390.
3. 2,5-Dihydroxypyridine => N-Formylmaleamic acid. Reaction R09125. No gene is listed for this step.
4. N-Formylmaleamic acid => Maleamate. Reaction R09126. No gene is listed for this step.
5. Maleamate => Maleic acid. Reaction R03540. No gene is listed for this step.
6. Maleic acid <=> Fumarate (R01087, EC 5.2.1.1). Catalysed by maleate isomerase: G3A50_14645, G3A50_17055, G3A50_21390.

## Further reactions
Succinate semialdehyde => Succinate. Succinate semialdehyde + NAD+ + H2O <=> Succinate + NADH + H+ (R00713, EC 1.2.1.16). Catalysed by succinate-semialdehyde dehydrogenase / glutarate-semialdehyde dehydrogenase: G3A50_00070, G3A50_13580, G3A50_13875, G3A50_14685, G3A50_16650, G3A50_21205.
Succinate semialdehyde => Succinate. Succinate semialdehyde + NADP+ + H2O <=> Succinate + NADPH + H+ (R00714, EC 1.2.1.16, 1.2.1.79). Catalysed by succinate-semialdehyde dehydrogenase / glutarate-semialdehyde dehydrogenase: G3A50_00070, G3A50_13580, G3A50_13875, G3A50_14685, G3A50_16650, G3A50_21205.
Nicotinate D-ribonucleotide <=> Nicotinate. Nicotinate D-ribonucleotide + Diphosphate + ADP + Orthophosphate <=> Nicotinate + 5-Phospho-alpha-D-ribose 1-diphosphate + ATP + H2O + H+ (R01724, EC 6.3.4.21). Catalysed by nicotinate phosphoribosyltransferase: pncB (G3A50_18030).
Nicotinate D-ribonucleotide => Nicotinate D-ribonucleoside. Nicotinate D-ribonucleotide + H2O <=> Nicotinate D-ribonucleoside + Orthophosphate (R03346, EC 3.1.3.5). Catalysed by 5'/3'-nucleotidase: surE (G3A50_19440).
Deamino-NAD+ => Nicotinate D-ribonucleotide. Deamino-NAD+ + H2O <=> AMP + Nicotinate D-ribonucleotide (R03004, EC 3.6.1.22, 3.6.1.9). Catalysed by NAD+ diphosphatase: nudC (G3A50_12460); nucleoside triphosphate diphosphatase: mazG (G3A50_19945).
NAD+ => Nicotinamide D-ribonucleotide. NAD+ + H2O <=> AMP + Nicotinamide D-ribonucleotide (R00103, EC 3.6.1.22, 3.6.1.9). Catalysed by NAD+ diphosphatase: nudC; nucleoside triphosphate diphosphatase: mazG.
Nicotinamide D-ribonucleotide <=> NAD+. ATP + Nicotinamide D-ribonucleotide <=> Diphosphate + NAD+ (R00137, EC 2.7.7.18). Catalysed by nicotinate-nucleotide adenylyltransferase: G3A50_10475.
NAD+ => NADP+. ATP + NAD+ <=> ADP + NADP+ (R00104, EC 2.7.1.23). Catalysed by NAD+ kinase: G3A50_00840.
NAD+ <=> NADP+. NADPH + NAD+ <=> NADP+ + NADH (R00112, EC 1.6.1.1). Catalysed by NAD(P) transhydrogenase: sthA (G3A50_15315).
NAD+ <=> NADP+. NADPH + NAD+ + H+ <=> NADP+ + NADH + H+ (R13176, EC 7.1.1.1). Catalysed by proton-translocating NAD(P)+ transhydrogenase subunit alpha: G3A50_05260, G3A50_05265, G3A50_06910, G3A50_06915; proton-translocating NAD(P)+ transhydrogenase subunit beta: G3A50_05255, G3A50_06905.
Nicotinamide D-ribonucleotide => Nicotinate D-ribonucleotide. Nicotinamide D-ribonucleotide + H2O <=> Nicotinate D-ribonucleotide + Ammonia (R02322, EC 3.5.1.42). Catalysed by nicotinamide-nucleotide amidase: G3A50_19885.
Nicotinamide D-ribonucleotide => Nicotinamide-beta-riboside. Nicotinamide D-ribonucleotide + H2O <=> Nicotinamide-beta-riboside + Orthophosphate (R02323, EC 3.1.3.5). Catalysed by 5'/3'-nucleotidase: surE.

## Modules complete in this genome
NAD biosynthesis, aspartate => quinolinate => NAD (M00115)
